# Cell division > cell cycle organisation > chromosome segregation > centromere assembly and maintenance > chromosome passenger complex (CPC)

Organism: Physcomitrium patens
Source: MapMan bin assignment (MapMan store resource 542)

Cell division > cell cycle organisation > chromosome segregation > centromere assembly and maintenance > chromosome passenger complex (CPC) > kinase component beta-AURORA (2):
pp3c2_11870v3.1 pp3c1_39350v3.1

Cell division > cell cycle organisation > chromosome segregation > centromere assembly and maintenance > chromosome passenger complex (CPC) > component INCENP/WYRD (1):
pp3c1_42830v3.1

Cell division > cell cycle organisation > chromosome segregation > centromere assembly and maintenance > chromosome passenger complex (CPC) > component BORR (1):
pp3c20_6090v3.1

Identifier: 13.2.3.2.1
Parent bin: Cell division > cell cycle organisation > chromosome segregation > centromere assembly and maintenance
Child terms with annotated genes: Cell division > cell cycle organisation > chromosome segregation > centromere assembly and maintenance > chromosome passenger complex (CPC) > kinase component beta-AURORA (2); Cell division > cell cycle organisation > chromosome segregation > centromere assembly and maintenance > chromosome passenger complex (CPC) > component INCENP/WYRD (1); Cell division > cell cycle organisation > chromosome segregation > centromere assembly and maintenance > chromosome passenger complex (CPC) > component BORR (1)
